# Slc26a7
Organism: Rattus norvegicus (translated from human by orthology)
Evidence: text mining, prediction, high-throughput screens or automatic expansion of pathway diagrams; not curated as such by hand
Identifier: A0A1W2Q610

Text-mined or predicted regulation:
1. Foxa1 regulates transcription of Slc26a7 [PAZAR, DoRothEA confidence D; PMID 21572391]
2. Transcription factors without a cited paper, each regulates transcription of Slc26a7: A0A8I5ZMQ8, Gata2, Gata3, Runx1, Tp53 [PAZAR, DoRothEA confidence D]; A6HB98, A6HC66, Arnt, Ncoa3, Otx2 [ReMap, DoRothEA confidence D]